primary ciliary dyskinesia 38
Mus musculus, Rat Genome Database disease ontology annotations

A primary ciliary dyskinesia characterized by significant loss of both the inner and outer dynein arms, chronic airway disease, recurrent sinopulmonary infections, and laterality defects in about half of patients that has material basis in homozygous or compound heterozygous mutation in the CFAP300 gene on chromosome 11q22.1.

Identifier: DOID:0111852
Synonyms: CFAP300-RELATED CONDITION; CILD38; primary ciliary dyskinesia 38 with or without situs inversus
Parent terms: is a autosomal recessive disease; is a primary ciliary dyskinesia
Evidence codes: ISO sequence orthology

Genes annotated directly (1):
- Cfap300 (cilia and flagella associated protein 300): ISO from OMIM; ISO from ClinVar PMID:25741868
